# Histidine metabolism - Xanthomonas axonopodis Xac29-1
KEGG pathway xao00340
Organism: Xanthomonas axonopodis Xac29-1 (Prokaryotes > Bacteria > other Gammaproteobacteria > Xanthomonas)
Projected from a reference pathway through KEGG orthologs, so not all of it need apply to this organism.
Only part of this genome's gene assignments is listed here.
Class: Metabolism > Amino acid metabolism

Histidine biosynthesis, PRPP => histidine (module M00026, complete in this genome):
(1) 5-Phospho-alpha-D-ribose 1-diphosphate <=> 1-(5-Phospho-D-ribosyl)-ATP. 1-(5-Phospho-D-ribosyl)-ATP + Diphosphate <=> ATP + 5-Phospho-alpha-D-ribose 1-diphosphate (R01071, EC 2.4.2.17). Catalysed by ATP phosphoribosyltransferase: hisG (XAC29_09200).
(2) 1-(5-Phospho-D-ribosyl)-ATP => Phosphoribosyl-AMP. 1-(5-Phospho-D-ribosyl)-ATP + H2O <=> Phosphoribosyl-AMP + Diphosphate (R04035, EC 3.6.1.31). Catalysed by phosphoribosyl-AMP cyclohydrolase / phosphoribosyl-ATP pyrophosphohydrolase: XAC29_09235.
(3) Phosphoribosyl-AMP => 5-(5-Phospho-D-ribosylaminoformimino)-1-(5-phosphoribosyl)-imidazole-4-carboxamide. Phosphoribosyl-AMP + H2O <=> 5-(5-Phospho-D-ribosylaminoformimino)-1-(5-phosphoribosyl)-imidazole-4-carboxamide (R04037, EC 3.5.4.19). Catalysed by phosphoribosyl-AMP cyclohydrolase / phosphoribosyl-ATP pyrophosphohydrolase: XAC29_09235.
(4) 5-(5-Phospho-D-ribosylaminoformimino)-1-(5-phosphoribosyl)-imidazole-4-carboxamide <=> N-(5'-Phospho-D-1'-ribulosylformimino)-5-amino-1-(5''-phospho-D-ribosyl)-4-imidazolecarboxamide (R04640, EC 5.3.1.16). Catalysed by phosphoribosylformimino-5-aminoimidazole carboxamide ribotide isomerase: XAC29_09225.
(5) N-(5'-Phospho-D-1'-ribulosylformimino)-5-amino-1-(5''-phospho-D-ribosyl)-4-imidazolecarboxamide => D-erythro-1-(Imidazol-4-yl)glycerol 3-phosphate. N-(5'-Phospho-D-1'-ribulosylformimino)-5-amino-1-(5''-phospho-D-ribosyl)-4-imidazolecarboxamide + L-Glutamine <=> D-erythro-1-(Imidazol-4-yl)glycerol 3-phosphate + 1-(5'-Phosphoribosyl)-5-amino-4-imidazolecarboxamide + L-Glutamate (R04558, EC 4.3.2.10). Catalysed by imidazole glycerol-phosphate synthase subunit HisF: XAC29_09230; imidazole glycerol-phosphate synthase subunit HisH: hisH (XAC29_09220).
(6) D-erythro-1-(Imidazol-4-yl)glycerol 3-phosphate => 3-(Imidazol-4-yl)-2-oxopropyl phosphate. D-erythro-1-(Imidazol-4-yl)glycerol 3-phosphate <=> 3-(Imidazol-4-yl)-2-oxopropyl phosphate + H2O (R03457, EC 4.2.1.19). Catalysed by imidazoleglycerol-phosphate dehydratase / histidinol-phosphatase: XAC29_09215.
(7) 3-(Imidazol-4-yl)-2-oxopropyl phosphate <=> L-Histidinol phosphate. L-Histidinol phosphate + 2-Oxoglutarate <=> 3-(Imidazol-4-yl)-2-oxopropyl phosphate + L-Glutamate (R03243, EC 2.6.1.9). Catalysed by histidinol-phosphate aminotransferase: XAC29_08210, XAC29_09210, XAC29_17425.
(8) L-Histidinol phosphate => L-Histidinol. L-Histidinol phosphate + H2O <=> L-Histidinol + Orthophosphate (R03013, EC 3.1.3.15). Catalysed by imidazoleglycerol-phosphate dehydratase / histidinol-phosphatase: XAC29_09215.
(9) L-Histidinol => L-Histidinal. L-Histidinol + NAD+ <=> L-Histidinal + NADH + H+ (R03012, EC 1.1.1.23). Catalysed by histidinol dehydrogenase: hisD (XAC29_09205).
(10) L-Histidinal => L-Histidine. L-Histidinal + H2O + NAD+ <=> L-Histidine + NADH + H+ (R01163, EC 1.1.1.23). Catalysed by histidinol dehydrogenase: hisD.

Histidine degradation, histidine => N-formiminoglutamate => glutamate (module M00045, complete in this genome):
(1) L-Histidine => Urocanate. L-Histidine <=> Urocanate + Ammonia (R01168, EC 4.3.1.3). Catalysed by histidine ammonia-lyase: XAC29_08265.
(2) Urocanate => 4-Imidazolone-5-propanoate. 4-Imidazolone-5-propanoate <=> Urocanate + H2O (R02914, EC 4.2.1.49). Catalysed by urocanate hydratase: XAC29_08255.
(3) 4-Imidazolone-5-propanoate => N-Formimino-L-glutamate. 4-Imidazolone-5-propanoate + H2O <=> N-Formimino-L-glutamate (R02288, EC 3.5.2.7). Catalysed by imidazolonepropionase: XAC29_08270.
(4) N-Formimino-L-glutamate => N-Formyl-L-glutamate. N-Formimino-L-glutamate + H2O <=> N-Formyl-L-glutamate + Ammonia (R02286, EC 3.5.3.13). Catalysed by formimidoylglutamate deiminase: XAC29_08275.
(5) N-Formyl-L-glutamate => L-Glutamate. N-Formyl-L-glutamate + H2O <=> Formate + L-Glutamate (R00525, EC 3.5.1.68). Catalysed by N-formylglutamate deformylase: XAC29_08260.

Further reactions:
- L-Glutamate + L-Cysteine => gamma-L-Glutamyl-L-cysteine. ATP + L-Glutamate + L-Cysteine <=> ADP + Orthophosphate + gamma-L-Glutamyl-L-cysteine (R00894, EC 6.3.2.2). Catalysed by glutamate---cysteine ligase: XAC29_03700.
- L-Histidine => Hercynine. L-Histidine + 3 S-Adenosyl-L-methionine + H+ <=> Hercynine + 3 S-Adenosyl-L-homocysteine (R01169, EC 2.1.1.44). Catalysed by L-histidine Nalpha-methyltransferase: XAC29_00950.
- Imidazole-4-acetaldehyde => Imidazole-4-acetate. Imidazole-4-acetaldehyde + NAD+ + H2O <=> Imidazole-4-acetate + NADH + H+ (R04065, EC 1.2.1.3). Catalysed by aldehyde dehydrogenase (NAD+): XAC29_04490, XAC29_21380.
- N-Methylhistamine => Methylimidazole acetaldehyde. N-Methylhistamine + H2O + Oxygen <=> Methylimidazole acetaldehyde + Ammonia + Hydrogen peroxide (R04674, EC 1.4.3.4). Catalysed by monoamine oxidase: XAC29_17440.

Modules complete in this genome:
- Histidine biosynthesis, PRPP => histidine (M00026)
- Histidine degradation, histidine => N-formiminoglutamate => glutamate (M00045)
